Malonyl-CoA biosynthesis in Marinobacter similis

Class: Lipid metabolism. Proteins placed by automatic annotation (unreviewed entries).

Sub-pathway: malonyl-CoA from acetyl-CoA
Step 1 of 1: acetyl-CoA carboxytransferase (EC 2.1.3.15). Genes: accA (AU14_17180, W5YT79)
  N(6)-carboxybiotinyl-L-lysyl-[protein] + acetyl-CoA = N(6)-biotinyl-L-lysyl-[protein] + malonyl-CoA [RHEA:54728]
